Pathway: Folate biosynthesis - Stomatobaculum sp. F0698
KEGG pathway stom00790
Organism: Stomatobaculum sp. F0698 (Prokaryotes > Bacteria > Clostridia > Stomatobaculum)
Projected from a reference pathway through KEGG orthologs, so not all of it need apply to this organism.
Class: Metabolism > Metabolism of cofactors and vitamins

## Reactions
Dihydropteroate => Dihydrofolate. ATP + Dihydropteroate + L-Glutamate <=> ADP + Orthophosphate + Dihydrofolate (R02237, EC 6.3.2.12, 6.3.2.17). Catalysed by dihydrofolate synthase / folylpolyglutamate synthase: QU660_02335.
Dihydrofolate <=> Tetrahydrofolate. Tetrahydrofolate + NAD+ <=> Dihydrofolate + NADH + H+ (R00936, EC 1.5.1.3). Catalysed by dihydrofolate reductase: QU660_05080.
Dihydrofolate <=> Tetrahydrofolate. Tetrahydrofolate + NADP+ <=> Dihydrofolate + NADPH + H+ (R00939, EC 1.5.1.3). Catalysed by dihydrofolate reductase: QU660_05080.
GTP => 2,5-Diamino-6-(5-phospho-D-ribosylamino)pyrimidin-4(3H)-one. GTP + 4 H2O <=> Formate + 2,5-Diamino-6-(5-phospho-D-ribosylamino)pyrimidin-4(3H)-one + 2 Orthophosphate (R00425, EC 3.5.4.25). Catalysed by 3,4-dihydroxy 2-butanone 4-phosphate synthase / GTP cyclohydrolase II: ribA (QU660_09045).
Dihydrofolate <=> Folate. Dihydrofolate + NAD+ <=> Folate + NADH + H+ (R02235, EC 1.5.1.3). Catalysed by dihydrofolate reductase: QU660_05080.
Folate => Tetrahydrofolate. Tetrahydrofolate + 2 NAD+ <=> Folate + 2 NADH + 2 H+ (R00937, EC 1.5.1.3). Catalysed by dihydrofolate reductase: QU660_05080.
Tetrahydrofolate <=> THF-L-glutamate. ATP + Tetrahydrofolate + L-Glutamate <=> ADP + Orthophosphate + THF-L-glutamate (R00942, EC 6.3.2.17). Catalysed by dihydrofolate synthase / folylpolyglutamate synthase: QU660_02335.
Folate => Tetrahydrofolate. Tetrahydrofolate + 2 NADP+ <=> Folate + 2 NADPH + 2 H+ (R00940, EC 1.5.1.3). Catalysed by dihydrofolate reductase: QU660_05080.
Dihydrofolate <=> Folate. Dihydrofolate + NADP+ <=> Folate + NADPH + H+ (R02236, EC 1.5.1.3). Catalysed by dihydrofolate reductase: QU660_05080.
7,8-Dihydrobiopterin => Tetrahydrobiopterin. Tetrahydrobiopterin + NADP+ <=> 7,8-Dihydrobiopterin + NADPH + H+ (R11765, EC 1.5.1.3). Catalysed by dihydrofolate reductase: QU660_05080.
THF-polyglutamate <=> THF-polyglutamate. ATP + THF-polyglutamate(n) + L-Glutamate <=> ADP + Orthophosphate + THF-polyglutamate(n+1) (R04241, EC 6.3.2.17). Catalysed by dihydrofolate synthase / folylpolyglutamate synthase: QU660_02335.

## Compounds on the reference map, across all species
GTP; Tetrahydrofolate; 5-Phospho-alpha-D-ribose 1-diphosphate; 4-Hydroxybenzoate; Chorismate; Glycolaldehyde; Dihydrobiopterin; Tetrahydrobiopterin; Dihydrofolate; Folate; 4-Aminobenzoate; Sepiapterin; Dihydropteroate; 5,6,7,8-Tetrahydromethanopterin; 6-(Hydroxymethyl)-7,8-dihydropterin; 2,5-Diamino-6-(5-phospho-D-ribosylamino)pyrimidin-4(3H)-one; Pyrimidodiazepine; 7,8-Dihydrobiopterin; THF-polyglutamate; 6-Pyruvoyltetrahydropterin; 6-Lactoyl-5,6,7,8-tetrahydropterin; 6-Hydroxymethyl-7,8-dihydropterin diphosphate; 7,8-Dihydroneopterin; 7,8-Dihydroneopterin 3'-triphosphate; Formamidopyrimidine nucleoside triphosphate; 2,5-Diaminopyrimidine nucleoside triphosphate; Molybdopterin; Dihydroneopterin phosphate; Neopterin; 7,8-Dihydromethanopterin; 2,5-Diamino-6-(5'-triphosphoryl-3',4'-trihydroxy-2'-oxopentyl)-amino-4-oxopyrimidine; Biopterin; THF-L-glutamate; 4-Amino-4-deoxychorismate; 4a-Hydroxytetrahydrobiopterin; 7-Cyano-7-carbaguanine; 7-Aminomethyl-7-carbaguanine; Molybdoenzyme molybdenum cofactor; Precursor Z; Tetrahydrosarcinapterin; Adenylated molybdopterin; Guanylyl molybdenum cofactor; 6-Carboxy-5,6,7,8-tetrahydropterin; 7-Carboxy-7-carbaguanine; L-threo-Tetrahydrobiopterin; 4-(beta-D-Ribofuranosyl)aniline 5'-phosphate; N-[(7,8-Dihydropterin-6-yl)methyl]-4-(beta-D-ribofuranosyl)aniline 5'-phosphate; 7,8-Dihydroneopterin 2'-phosphate; 7,8-Dihydroneopterin 2',3'-cyclic phosphate; 5,6,7,8-Tetrahydromonapterin; 7,8-Dihydromonapterin; 7,8-Dihydroxanthopterin; 7,8-Dihydromonapterin 3'-triphosphate; 4-(beta-D-Ribofuranosyl)phenol 5'-phosphate; (8S)-3',8-Cyclo-7,8-dihydroguanosine 5'-triphosphate; Cytidylyl molybdenum cofactor; Thio-molybdenum cofactor; 6-(1'-Hydroxy-2'-oxopropyl)-tetrahydropterin

## Related pathways
Purine metabolism; Benzoate degradation; Phenylalanine, tyrosine and tryptophan biosynthesis; One carbon pool by folate; Methane metabolism
